# secondary metabolism > wax;lipid metabolism

Organism: Chlamydomonas reinhardtii
Source: MapMan bin assignment (MapMan 3, JGI v5.5)

secondary metabolism > wax;lipid metabolism > FA synthesis and FA elongation (3):
CHLRE_07g318500v5, CHLRE_07g320550v5, CHLRE_17g722150v5

Parent bin: secondary metabolism
Child terms with annotated genes: secondary metabolism > wax;lipid metabolism > FA synthesis and FA elongation (3)
